Organism: Sphingomonas xanthus. Proteins placed by automatic annotation (unreviewed entries).

Sub-pathway: dUMP from dCTP (dUTP route)
Step 1 of 2: dCTP deaminase (EC 3.5.4.13). Genes: dcd (FMM02_08535, A0A516ISV4)
  dCTP + H2O + H(+) = dUTP + NH4(+) [RHEA:22680]
Step 2 of 2: dUTP diphosphatase (EC 3.6.1.23). Genes: dut (FMM02_09715, A0A516ITQ8)
  dUTP + H2O = dUMP + diphosphate + H(+) [RHEA:10248]

Pathway: dUMP biosynthesis (pyrimidine metabolism) in Sphingomonas xanthus.
